Organism: Helianthus annuus
Source: MapMan bin assignment (PLAZA 5.0)

Genes assigned to this bin (1):
- HanXRQChr01g0011191

MapMan bin: DNA damage response > nucleotide excision repair (NER) > global genome nucleotide excision repair (GG-NER) > UV-damaged DNA-binding protein (UV-DDB) heterodimer > component DDB2
Identifier: 14.6.1.3.2
Parent bin: DNA damage response > nucleotide excision repair (NER) > global genome nucleotide excision repair (GG-NER) > UV-damaged DNA-binding protein (UV-DDB) heterodimer
